Amino sugar and nucleotide sugar metabolism - Heyndrickxia coagulans 2-6
KEGG pathway bck00520
Organism: Heyndrickxia coagulans 2-6 (Prokaryotes > Bacteria > Bacilli > Heyndrickxia)
Projected from a reference pathway through KEGG orthologs, so not all of it need apply to this organism.
Class: Metabolism > Glycan biosynthesis and metabolism

## UDP-MurNAc biosynthesis, Fru-6P => UDP-MurNAc (module M00995, complete in this genome)
(1) D-Fructose 6-phosphate => D-Glucosamine 6-phosphate. L-Glutamine + D-Fructose 6-phosphate <=> L-Glutamate + D-Glucosamine 6-phosphate (R00768, EC 2.6.1.16). Catalysed by glutamine---fructose-6-phosphate transaminase (isomerizing): BCO26_0179, BCO26_0255.
(2) D-Glucosamine 6-phosphate <=> alpha-D-Glucosamine 1-phosphate. alpha-D-Glucosamine 1-phosphate <=> D-Glucosamine 6-phosphate (R02060, EC 5.4.2.10). Catalysed by phosphoglucosamine mutase: BCO26_0177.
(3) alpha-D-Glucosamine 1-phosphate => N-Acetyl-alpha-D-glucosamine 1-phosphate. Acetyl-CoA + alpha-D-Glucosamine 1-phosphate <=> CoA + N-Acetyl-alpha-D-glucosamine 1-phosphate (R05332, EC 2.3.1.157). Catalysed by bifunctional UDP-N-acetylglucosamine pyrophosphorylase / glucosamine-1-phosphate N-acetyltransferase: BCO26_0036.
(4) N-Acetyl-alpha-D-glucosamine 1-phosphate => UDP-N-acetyl-alpha-D-glucosamine. UTP + N-Acetyl-alpha-D-glucosamine 1-phosphate <=> Diphosphate + UDP-N-acetyl-alpha-D-glucosamine (R00416, EC 2.7.7.23). Catalysed by bifunctional UDP-N-acetylglucosamine pyrophosphorylase / glucosamine-1-phosphate N-acetyltransferase: BCO26_0036.
(5) UDP-N-acetyl-alpha-D-glucosamine => UDP-N-acetyl-3-(1-carboxyvinyl)-D-glucosamine. Phosphoenolpyruvate + UDP-N-acetyl-alpha-D-glucosamine <=> UDP-N-acetyl-3-(1-carboxyvinyl)-D-glucosamine + Orthophosphate (R00660, EC 2.5.1.7). Catalysed by UDP-N-acetylglucosamine 1-carboxyvinyltransferase: BCO26_2790, BCO26_2818.
(6) UDP-N-acetyl-3-(1-carboxyvinyl)-D-glucosamine => UDP-N-acetylmuramate. UDP-N-acetylmuramate + NAD+ <=> UDP-N-acetyl-3-(1-carboxyvinyl)-D-glucosamine + NADH + H+ (R03191, EC 1.3.1.98). Catalysed by UDP-N-acetylmuramate dehydrogenase: BCO26_1444. Alternatively: UDP-N-acetylmuramate + NADP+ <=> UDP-N-acetyl-3-(1-carboxyvinyl)-D-glucosamine + NADPH + H+ (R03192, EC 1.3.1.98). Catalysed by UDP-N-acetylmuramate dehydrogenase: BCO26_1444.

## UDP-Glc biosynthesis, Glc => UDP-Glc (module M00549, complete in this genome)
(1) alpha-D-Glucose => alpha-D-Glucose 6-phosphate. ATP + alpha-D-Glucose <=> ADP + alpha-D-Glucose 6-phosphate (R01786, EC 2.7.1.2). Catalysed by glucokinase: BCO26_1699.
(2) alpha-D-Glucose 6-phosphate <=> D-Glucose 1-phosphate. D-Glucose 1-phosphate <=> alpha-D-Glucose 6-phosphate (R00959, EC 5.4.2.2). Catalysed by phosphoglucomutase: BCO26_0507.
(3) D-Glucose 1-phosphate <=> UDP-glucose. UTP + D-Glucose 1-phosphate <=> Diphosphate + UDP-glucose (R00289, EC 2.7.7.9). Catalysed by UTP--glucose-1-phosphate uridylyltransferase: BCO26_0341, gtaB (BCO26_0562).

## UDP-Gal biosynthesis, Gal => UDP-Gal (module M00554, complete in this genome)
(1) alpha-D-Galactose => alpha-D-Galactose 1-phosphate. ATP + alpha-D-Galactose <=> ADP + alpha-D-Galactose 1-phosphate (R01092, EC 2.7.1.6). Catalysed by galactokinase: BCO26_0622.
(2) alpha-D-Galactose 1-phosphate <=> UDP-alpha-D-galactose. UDP-glucose + alpha-D-Galactose 1-phosphate <=> D-Glucose 1-phosphate + UDP-alpha-D-galactose (R00955, EC 2.7.7.12). Catalysed by UDPglucose--hexose-1-phosphate uridylyltransferase: galT (BCO26_0624).

## UDP-GlcA/GalA biosynthesis, UDP-Glc => UDP-GlcA => UDP-GalA (module M00999, complete in this genome)
(1) UDP-glucose => UDP-glucuronate. UDP-glucose + H2O + 2 NAD+ <=> UDP-glucuronate + 2 NADH + 2 H+ (R00286, EC 1.1.1.22). Catalysed by UDPglucose 6-dehydrogenase: BCO26_0354, BCO26_0360.
(2) UDP-glucuronate <=> UDP-D-galacturonate (R01385, EC 5.1.3.6). Catalysed by UDP-glucuronate 4-epimerase: BCO26_0348.

## Further reactions
- D-Fructose 6-phosphate <=> D-Mannose 6-phosphate. D-Mannose 6-phosphate <=> D-Fructose 6-phosphate (R00772, EC 5.3.1.8). Catalysed by mannose-6-phosphate isomerase: BCO26_0632.
- UDP-glucose <=> UDP-alpha-D-galactose (R00291, EC 5.1.3.2). Catalysed by UDP-glucose 4-epimerase: galE (BCO26_0623).
- D-Glucosamine 6-phosphate => D-Fructose 6-phosphate. D-Glucosamine 6-phosphate + H2O <=> D-Fructose 6-phosphate + Ammonia (R00765, EC 3.5.99.6). Catalysed by glucosamine-6-phosphate deaminase: nagB (BCO26_0636).
- N-Acetyl-D-mannosamine 6-phosphate <=> N-Acetyl-D-glucosamine 6-phosphate. N-Acetyl-D-glucosamine 6-phosphate <=> N-Acetyl-D-mannosamine 6-phosphate (R02087, EC 5.1.3.9). Catalysed by N-acylglucosamine-6-phosphate 2-epimerase: nanE (BCO26_2463).
- N-Acetyl-D-glucosamine 6-phosphate => D-Glucosamine 6-phosphate. N-Acetyl-D-glucosamine 6-phosphate + H2O <=> D-Glucosamine 6-phosphate + Acetate (R02059, EC 3.5.1.25). Catalysed by N-acetylglucosamine-6-phosphate deacetylase: nagA (BCO26_0635).
- N-Acetyl-D-glucosamine => N-Acetyl-D-glucosamine 6-phosphate. Protein N(pi)-phospho-L-histidine + N-Acetyl-D-glucosamine <=> Protein histidine + N-Acetyl-D-glucosamine 6-phosphate (R05199, EC 2.7.1.193). Catalysed by sugar PTS system EIIA component: BCO26_0204, BCO26_2126, BCO26_2474, BCO26_2551.
- N-Acetylmuramic acid 6-phosphate <=> N-Acetyl-D-glucosamine 6-phosphate. (R)-Lactate + N-Acetyl-D-glucosamine 6-phosphate <=> N-Acetylmuramic acid 6-phosphate + H2O (R08555, EC 4.2.1.126). Catalysed by N-acetylmuramic acid 6-phosphate etherase: murQ (BCO26_2322).
- N-Acetylmuramate => N-Acetylmuramic acid 6-phosphate. N-Acetylmuramate + Protein N(pi)-phospho-L-histidine <=> N-Acetylmuramic acid 6-phosphate + Protein histidine (R08559, EC 2.7.1.192). Catalysed by sugar PTS system EIIA component: BCO26_0204, BCO26_2126, BCO26_2474, BCO26_2551.
- alpha-D-Glucose 6-phosphate <=> beta-D-Fructose 6-phosphate (R02740, EC 5.3.1.9). Catalysed by glucose-6-phosphate isomerase: BCO26_2146.
- alpha-D-Glucose 6-phosphate <=> D-Fructose 6-phosphate (R13199, EC 5.3.1.9). Catalysed by glucose-6-phosphate isomerase: BCO26_2146.
- D-Glucose 1-phosphate <=> ADP-glucose. ATP + D-Glucose 1-phosphate <=> Diphosphate + ADP-glucose (R00948, EC 2.7.7.27). Catalysed by glucose-1-phosphate adenylyltransferase: BCO26_1431, BCO26_1432.
- D-Glucose 1-phosphate => dTDP-glucose. dTTP + D-Glucose 1-phosphate <=> Diphosphate + dTDP-glucose (R02328, EC 2.7.7.24). Catalysed by glucose-1-phosphate thymidylyltransferase: BCO26_0351.
- D-Mannose => D-Mannose 6-phosphate. Protein N(pi)-phospho-L-histidine + D-Mannose <=> Protein histidine + D-Mannose 6-phosphate (R02630, EC 2.7.1.191). Catalysed by mannose PTS system EIIAB component: BCO26_0540, ptnA (BCO26_0541); mannose PTS system EIIC component: BCO26_0542; mannose PTS system EIID component: manN (BCO26_0543).
- D-Fructose => D-Fructose 6-phosphate. ATP + D-Fructose <=> ADP + D-Fructose 6-phosphate (R00760, EC 2.7.1.4). Catalysed by fructokinase: gmuE (BCO26_0869).
- D-Glucose => alpha-D-Glucose 6-phosphate. Protein N(pi)-phospho-L-histidine + D-Glucose <=> Protein histidine + alpha-D-Glucose 6-phosphate (R02738, EC 2.7.1.199). Catalysed by sugar PTS system EIIA component: BCO26_0204, BCO26_2126, BCO26_2474, BCO26_2551.

## Modules complete in this genome
- UDP-Glc biosynthesis, Glc => UDP-Glc (M00549)
- UDP-Gal biosynthesis, Gal => UDP-Gal (M00554)
- UDP-GlcNAc biosynthesis, prokaryotes, Fru-6P => UDP-GlcNAc (M00909)
- UDP-MurNAc biosynthesis, Fru-6P => UDP-MurNAc (M00995)
- UDP-GlcA/GalA biosynthesis, UDP-Glc => UDP-GlcA => UDP-GalA (M00999)
